Oxidative phosphorylation in Ailuropoda melanoleuca

Class: Energy metabolism. Proteins placed by automatic annotation (unreviewed entries).

Member: cytochrome-c oxidase (EC 7.1.1.9). Genes: COI (A5JFJ8), COX1 (A8QW85)
  4 Fe(II)-[cytochrome c] + O2 + 8 H(+)(in) = 4 Fe(III)-[cytochrome c] + 2 H2O + 4 H(+)(out) [RHEA:11436]
Other members. Genes: LOC100479689 (D2HTD4), ENSAMEG00000000477.2 (G1L0U0), LOC100471452 (G1LPW7), LOC100466302 (G1M477), LOC100470176 (G1M528), LOC100463627 (G1MIX7), LOC100466075 (G1MK24), ENSAMEG00000020213.2 (G1MPG5), ENSAMEG00000014747.2 (A0A7N5J8C3), ENSAMEG00000026112.1 (A0A7N5JFR9), ENSAMEG00000024866.1 (A0A7N5JGA9), LOC100475526 (A0A7N5JHP0), ENSAMEG00000029008.1 (A0A7N5JKT0), ENSAMEG00000030390.1 (A0A7N5JKY8), ENSAMEG00000027536.1 (A0A7N5JM92), ENSAMEG00000031253.1 (A0A7N5JS77), ENSAMEG00000029619.1 (A0A7N5JU20), ENSAMEG00000029723.1 (A0A7N5JUU3), ENSAMEG00000026608.1 (A0A7N5K6U0), ENSAMEG00000026502.1 (A0A7N5K8C4), ENSAMEG00000028735.1 (A0A7N5K8Z7), ENSAMEG00000025681.1 (A0A7N5K9V2), ENSAMEG00000013347.2 (A0A7N5KBK3), LOC100479884 (A0A7N5KBM5), LOC117804181 (A0A7N5KDC2), ENSAMEG00000027291.1 (A0A7N5KHT6), LOC100475627 (A0A7N5KJA5), ENSAMEG00000029448.1 (A0A7N5KL61), ENSAMEG00000029440.1 (A0A7N5KT62)
